EMBL GEMs Brachyspira hyodysenteriae ATCC 27164 B 78: Fatty acid activation
Organism: Brachyspira hyodysenteriae ATCC 27164 B 78
3 reactions and 2 genes.
The model file names no subsystems; reactions are grouped by the subsystem or pathway that their identifiers have in BiGG, VMH, KEGG or MetaCyc, so a group may be only a fragment of its pathway.

1. Fatty acid  CoA ligase  hexadecanoate (FACOAL160), EC 6.2.1.3
   ATP + Coenzyme A + Hexadecanoate (n-C16:0) -> AMP + Palmitoyl-CoA (n-C16:0CoA) + Diphosphate  (cytosol)
   Genes: BHYOB78_RS05635 [WP_012669839_1] or BHYOB78_RS06935 [WP_020063628_1]

2. Fatty acid  CoA ligase  hexadecenoate (FACOAL161)
   ATP + Coenzyme A + Hexadecenoate (n-C16:1) -> AMP + Hexadecenoyl-CoA (n-C16:1CoA) + Diphosphate  (cytosol)
   Genes: BHYOB78_RS05635 [WP_012669839_1]

3. Fatty acid  CoA ligase  octadecenoate (FACOAL181)
   ATP + Coenzyme A + Octadecenoate (n-C18:1) -> AMP + Octadecenoyl-CoA (n-C18:1CoA) + Diphosphate  (cytosol)
   Genes: BHYOB78_RS05635 [WP_012669839_1]